Aromatic Compounds Degradation, B Ketoadipate pathway in Rubinisphaera brasiliensis DSM 5305
Subsystem of EMBL GEMs Rubinisphaera brasiliensis DSM 5305, a genome-scale metabolic model of Rubinisphaera brasiliensis DSM 5305. It holds 5 reactions and 1 gene.
The model file names no subsystems; reactions are grouped by the subsystem or pathway that their identifiers have in BiGG, VMH, KEGG or MetaCyc, so a group may be only a fragment of its pathway.

1. Protocatechuate 3 4 dioxygenase (PCADYOX), EC 1.13.11.3
   O2 + 3,4-Dihydroxybenzoate => 2 H+ + Cis,cis-Butadiene-1,2,4-tricarboxylate  (cytosol)

2. MUCCY kt (MUCCY_kt), EC 5.5.1.2
   H+ + Cis,cis-Butadiene-1,2,4-tricarboxylate => 4-Carboxymuconolactone  (cytosol)

3. 4CMLCL kt (4CMLCL_kt), EC 4.1.1.44
   H+ + 4-Carboxymuconolactone => CO2 + 5-Oxo-4,5-dihydrofuran-2-acetate  (cytosol)

4. 3-oxoadipate enol-lactone hydrolase (OXOAEL), EC 3.1.1.24
   H2O + 5-Oxo-4,5-dihydrofuran-2-acetate => H+ + 3-Oxoadipate  (cytosol)
   Genes: WP_013630680.1

5. 3-oxoadipate CoA-transferase (3OADPCOAT), EC 2.8.3.6
   Succinyl-CoA + 3-Oxoadipate => 3-Oxoadipyl-CoA + Succinate  (cytosol)